One subsystem of EMBL GEMs Photobacterium profundum SS9, a genome-scale metabolic model of Photobacterium profundum SS9: 5 reactions and 5 genes.
The model file names no subsystems; reactions are grouped by the subsystem or pathway that their identifiers have in BiGG, VMH, KEGG or MetaCyc, so a group may be only a fragment of its pathway.

reaction | equation | compartment | EC | gene rule | PMID
Palmitoyl CoA desaturase  n C160CoA   n C161CoA | H+ + Nicotinamide adenine dinucleotide phosphate - reduced + O2 + Palmitoyl-CoA (n-C16:0CoA) -> 2 H2O + Hexadecenoyl-CoA (n-C16:1CoA) + Nicotinamide adenine dinucleotide phosphate | cytosol | 1.14.19.1 | WP_011220825.1 | -
Stearoyl CoA desaturase  n C180CoA   n C181CoA | H+ + Nicotinamide adenine dinucleotide phosphate - reduced + O2 + Stearoyl-CoA (n-C18:0CoA) -> 2 H2O + Nicotinamide adenine dinucleotide phosphate + Octadecenoyl-CoA (n-C18:1CoA) | cytosol | 1.14.19.1 | WP_011220825.1 | -
Fatty acid oxidation (tetradecanoate) | ATP + 7 Coenzyme A + 6 Flavin adenine dinucleotide oxidized + 6 H2O + 6 Nicotinamide adenine dinucleotide + Tetradecanoate (n-C14:0) -> 7 Acetyl-CoA + AMP + 6 Flavin adenine dinucleotide reduced + 6 H+ + 6 Nicotinamide adenine dinucleotide - reduced + Diphosphate | cytosol | - | WP_011216899.1 and WP_011216900.1 and WP_011217819.1 and WP_011219526.1 | -
Fatty acid oxidation (n-C16:0) | ATP + 8 Coenzyme A + 7 Flavin adenine dinucleotide oxidized + 7 H2O + Hexadecanoate (n-C16:0) + 7 Nicotinamide adenine dinucleotide -> 8 Acetyl-CoA + AMP + 7 Flavin adenine dinucleotide reduced + 7 H+ + 7 Nicotinamide adenine dinucleotide - reduced + Diphosphate | cytosol | - | WP_011216899.1 and WP_011216900.1 and WP_011217819.1 and WP_011219526.1 | -
Fatty acid oxidation (octadecanoate) | ATP + 9 Coenzyme A + 8 Flavin adenine dinucleotide oxidized + 8 H2O + 8 Nicotinamide adenine dinucleotide + Octadecanoate (n-C18:0) -> 9 Acetyl-CoA + AMP + 8 Flavin adenine dinucleotide reduced + 8 H+ + 8 Nicotinamide adenine dinucleotide - reduced + Diphosphate | cytosol | - | WP_011216899.1 and WP_011216900.1 and WP_011217819.1 and WP_011219526.1 | -

Subsystem: Fatty Acid Metabolism